Glycolysis in Sporosarcina globispora

Class: Carbohydrate degradation. Proteins placed by automatic annotation (unreviewed entries).

Sub-pathway: D-glyceraldehyde 3-phosphate and glycerone phosphate from D-glucose
Step 2 of 4: glucose-6-phosphate isomerase (EC 5.3.1.9). Genes: pgi (AF332_06620, A0A0M0GAJ6)
  alpha-D-glucose 6-phosphate = beta-D-fructose 6-phosphate [RHEA:11816]
Step 3 of 4: 6-phosphofructokinase (EC 2.7.1.11). Genes: pfkA (AF332_08150, A0A0M0GA41)
  beta-D-fructose 6-phosphate + ATP = beta-D-fructose 1,6-bisphosphate + ADP + H(+) [RHEA:16109]

Sub-pathway: D-glyceraldehyde 3-phosphate from glycerone phosphate
Step 1 of 1: triose-phosphate isomerase (EC 5.3.1.1). Genes: tpiA (AF332_05800, A0A0M0G9D1)
  D-glyceraldehyde 3-phosphate = dihydroxyacetone phosphate [RHEA:18585]

Sub-pathway: pyruvate from D-glyceraldehyde 3-phosphate
Step 2 of 5: phosphoglycerate kinase (EC 2.7.2.3). Genes: pgk (AF332_05795, A0A0M0GA24)
  (2R)-3-phosphoglycerate + ATP = (2R)-3-phospho-glyceroyl phosphate + ADP [RHEA:14801]
Step 3 of 5: phosphoglycerate mutase (2,3-diphosphoglycerate-dependent) (EC 5.4.2.11); phosphoglycerate mutase (2,3-diphosphoglycerate-independent) (EC 5.4.2.12). Genes: gpmI (AF332_05805, A0A0M0G966)
  (2R)-2-phosphoglycerate = (2R)-3-phosphoglycerate [RHEA:15901]
Step 4 of 5: phosphopyruvate hydratase (EC 4.2.1.11). Genes: eno (AF332_05810, A0A0M0G900)
  (2R)-2-phosphoglycerate = phosphoenolpyruvate + H2O [RHEA:10164]
Step 5 of 5: pyruvate kinase (EC 2.7.1.40). Genes: AF332_08155 (A0A0M0GBH1)
  pyruvate + ATP = phosphoenolpyruvate + ADP + H(+) [RHEA:18157]
